Organism: Chlamydomonas reinhardtii
Source: MapMan bin assignment (MapMan 3, JGI v5.5)

Degradation (5):
CHLRE_12g492851v5, CHLRE_07g337750v5, CHLRE_07g314866v5, CHLRE_02g098000v5, CHLRE_07g343933v5

MapMan bin: "misc > gluco-, galacto- and mannosidases;cell wall
Parent bin: "misc
Child terms with annotated genes: "misc > gluco-, galacto- and mannosidases;cell wall > degradation (5)
